One subsystem of AGORA2 Bifidobacterium animalis RH, a genome-scale metabolic model of Bifidobacterium animalis RH, version 2.01: 7 reactions and 6 genes.

1. acyl-carrier protein synthase, EC 2.7.8.7
   apoprotein + CoA -> acyl carrier protein + H+ + adenosine 3,5-bismonophosphate(4-)  (cytosol)
   Genes: Bifidobacterium_animalis_RH__.RAST.CDS.331

2. 2 dehydropantoate 2 reductase, EC 1.1.1.169
   2-Dehydropantoate + H+ + NADPH <-> NADP+ + (R)-Pantoate  (cytosol)
   Genes: Bifidobacterium_animalis_RH__.RAST.CDS.149 or Bifidobacterium_animalis_RH__.RAST.CDS.1290

3. Pantothenate Kinase, EC 2.7.1.33
   ATP + (R)-Pantothenate -> D-4-Phosphopantothenate + ADP + H+  (cytosol)
   Genes: Bifidobacterium_animalis_RH__.RAST.CDS.569

4. Phosphopantothenate-Cysteine Ligase, EC 6.3.2.-, 6.3.2.5
   D-4-Phosphopantothenate + ATP + L-cysteine -> N-((R)-4-Phosphopantothenoyl)-L-cysteine + AMP + H+ + Diphosphate  (cytosol)

5. Phosphopantothenoylcysteine Decarboxylase, EC 4.1.1.36
   N-((R)-4-Phosphopantothenoyl)-L-cysteine + H+ -> CO2 + Pantetheine 4-phosphate  (cytosol)

6. Phosphopantetheine Adenylyltransferase (Ec 2.7.7.3)
   ATP + H+ + Pantetheine 4-phosphate -> Dephospho-CoA + Diphosphate  (cytosol)
   Genes: Bifidobacterium_animalis_RH__.RAST.CDS.291

7. Dephospho Coenzyme A Kinase, EC 2.7.1.24
   ATP + Dephospho-CoA -> ADP + CoA + H+  (cytosol)
   Genes: Bifidobacterium_animalis_RH__.RAST.CDS.993

Subsystem: CoA synthesis